Organism: Acer truncatum
Source: MapMan bin assignment (PLAZA 5.0)

Genes assigned to this bin (3):
- Atru.chr11.324
- Atru.chr1.4088
- Atru.chr11.323

MapMan bin: RNA biosynthesis > RNA polymerase II-dependent transcription > transcription co-activation > SAGA complex > SPT recruitment module > component SPT20/ADA5
Identifier: 15.3.4.3.3.3
Parent bin: RNA biosynthesis > RNA polymerase II-dependent transcription > transcription co-activation > SAGA complex > SPT recruitment module
